Organism: Paracoccus alkanivorans. Proteins placed by automatic annotation (unreviewed entries).

Member: glycine hydroxymethyltransferase (EC 2.1.2.1); D-alanine 2-hydroxymethyltransferase (EC 2.1.2.7). Genes: glyA (C9E81_19690, A0A3M0M2U1), glyA (C9E81_07150, A0A3M0ML79)
  (6R)-5,10-methylene-5,6,7,8-tetrahydrofolate + glycine + H2O = (6S)-5,6,7,8-tetrahydrofolate + L-serine [RHEA:15481]
  (6R)-5,10-methylene-5,6,7,8-tetrahydrofolate + D-alanine + H2O = 2-methylserine + (6S)-5,6,7,8-tetrahydrofolate [RHEA:10064]
Member: methylenetetrahydrofolate reductase (NADH) (EC 1.5.1.54); methylenetetrahydrofolate reductase [NAD(P)H] (EC 1.5.1.20). Genes: metF (C9E81_01955, A0A3M0MP96)
  (6S)-5-methyl-5,6,7,8-tetrahydrofolate + NAD(+) = (6R)-5,10-methylene-5,6,7,8-tetrahydrofolate + NADH + H(+) [RHEA:19821]
Member: formate--tetrahydrofolate ligase (EC 6.3.4.3). Genes: fhs (C9E81_15390, A0A3M0M864)
  (6S)-5,6,7,8-tetrahydrofolate + formate + ATP = (6R)-10-formyltetrahydrofolate + ADP + phosphate [RHEA:20221]
Member: methylenetetrahydrofolate dehydrogenase (NADP(+)) (EC 1.5.1.5); methenyltetrahydrofolate cyclohydrolase (EC 3.5.4.9). Genes: folD (C9E81_19780, A0A3M0M3B1)
  (6R)-5,10-methylene-5,6,7,8-tetrahydrofolate + NADP(+) = (6R)-5,10-methenyltetrahydrofolate + NADPH [RHEA:22812]
  (6R)-5,10-methenyltetrahydrofolate + H2O = (6R)-10-formyltetrahydrofolate + H(+) [RHEA:23700]
Member: methenyltetrahydrofolate cyclohydrolase (EC 3.5.4.9); methylenetetrahydrofolate dehydrogenase (NADP(+)) (EC 1.5.1.5). Genes: folD (C9E81_17900, A0A3M0M540)
  (6R)-5,10-methenyltetrahydrofolate + H2O = (6R)-10-formyltetrahydrofolate + H(+) [RHEA:23700]
  (6R)-5,10-methylene-5,6,7,8-tetrahydrofolate + NADP(+) = (6R)-5,10-methenyltetrahydrofolate + NADPH [RHEA:22812]

Pathway: tetrahydrofolate interconversion (one-carbon metabolism) in Paracoccus alkanivorans.
